Dimethylallyl diphosphate biosynthesis in Genlisea aurea

Class: Isoprenoid biosynthesis. Proteins placed by automatic annotation (unreviewed entries).

Other members. Genes: M569_06511 (S8E759)
